L-homocysteine biosynthesis in Moraxella lacunata

Class: Amino-acid biosynthesis. Proteins placed by automatic annotation (unreviewed entries).

Sub-pathway: L-homocysteine from S-adenosyl-L-homocysteine
Step 1 of 1: adenosylhomocysteinase (EC 3.13.2.1). Genes: ahcY (NCTC7911_01378, A0A1V4GRJ9)
  S-adenosyl-L-homocysteine + H2O = L-homocysteine + adenosine [RHEA:21708]
